# Foxr1
Organism: Rattus norvegicus (translated from human by orthology)
Identifier: F1LTW6

Regulation collected from pathway and interaction resources:
1. Foxp3 regulates transcription of Foxr1 [HTRIdb; PMID 20554955]
2. Binding partners, no direction known: A6J4U9 [HuRI, IntAct; PMID 25416956, 31515488, 32296183]